A KEGG organism pathway
Organism: Kovacikia minuta (Prokaryotes > Bacteria > Cyanobacteriota > Kovacikia)
The steps and any description are KEGG's general ones. This genome's genes are matched to them by orthology.

Interactions and regulation (reference wiring, genes placed by orthology):
* Key: -> activation, -| inhibition, => induced expression, =| repressed expression, --- binding, -+- dissociation, ..> indirect effect, -/- lost interaction, ... state change.
* K9N68_31545 [MMAB] -> Cob(II)alamin (binding/association)

Genes:
* K9N68_31545: P-loop NTPase family protein [K00798; EC 2.5.1.17]
* metH (K9N68_09765): methionine synthase [K00548; EC 2.1.1.13]

Name of this pathway: Cobalamin transport and metabolism - Kovacikia minuta
KEGG pathway kov04980
Class: Organismal Systems > Digestive system
